# 7 > 5 > 10

Organism: Solanum tuberosum
Source: MapMan bin assignment (Mercator4 v7, UniTato)

7 > 5 > 10 > 1 (1):
Soltu.DM.02G000770

7 > 5 > 10 > 2 (1):
Soltu.DM.01G042100

Identifier: 7.5.10
Parent bin: Coenzyme metabolism > tetrahydrofolate metabolism
Child terms with annotated genes: 7 > 5 > 10 > 1 (1); 7 > 5 > 10 > 2 (1)
